Organism: Rhizorhabdus histidinilytica. Proteins placed by automatic annotation (unreviewed entries).

Sub-pathway: iminoaspartate from L-aspartate (oxidase route)
Step 1 of 1: L-aspartate oxidase (EC 1.4.3.16). Genes: SAMN06295920_107236 (A0A1T5EV54)
  L-aspartate + O2 = iminosuccinate + H2O2 [RHEA:25876]

Sub-pathway: quinolinate from L-kynurenine
Step 2 of 3: kynureninase (EC 3.7.1.3). Genes: kynU (SAMN06295920_11348, A0A1T5GAS1)
  3-hydroxy-L-kynurenine + H2O = 3-hydroxyanthranilate + L-alanine + H(+) [RHEA:25143]
  L-kynurenine + H2O = anthranilate + L-alanine + H(+) [RHEA:16813]
Step 3 of 3: 3-hydroxyanthranilate 3,4-dioxygenase (EC 1.13.11.6). Genes: nbaC (SAMN06295920_10228, A0A1T5AKH2)
  3-hydroxyanthranilate + O2 = (2Z,4Z)-2-amino-3-carboxymuconate 6-semialdehyde [RHEA:17953]

Sub-pathway: quinolinate from iminoaspartate
Step 1 of 1: quinolinate synthase (EC 2.5.1.72). Genes: nadA (SAMN06295920_10199, A0A1T4ZRD1)
  iminosuccinate + dihydroxyacetone phosphate = quinolinate + phosphate + 2 H2O + H(+) [RHEA:25888]

Sub-pathway: nicotinate D-ribonucleotide from quinolinate
Step 1 of 1: nicotinate-nucleotide diphosphorylase (carboxylating) (EC 2.4.2.19). Genes: SAMN06295920_101100 (A0A1T4ZRH2)
  nicotinate beta-D-ribonucleotide + CO2 + diphosphate = quinolinate + 5-phospho-alpha-D-ribose 1-diphosphate + 2 H(+) [RHEA:12733]

Sub-pathway: deamido-NAD(+) from nicotinate D-ribonucleotide
Step 1 of 1: nicotinate-nucleotide adenylyltransferase (EC 2.7.7.18). Genes: nadD (SAMN06295920_106116, A0A1T5E207)
  nicotinate beta-D-ribonucleotide + ATP + H(+) = deamido-NAD(+) + diphosphate [RHEA:22860]

Sub-pathway: NAD(+) from deamido-NAD(+) (L-Gln route)
Step 1 of 1: NAD(+) synthase (glutamine-hydrolyzing) (EC 6.3.5.1). Genes: nadE (SAMN06295920_106169, A0A1T5E4K6)
  deamido-NAD(+) + L-glutamine + ATP + H2O = L-glutamate + AMP + diphosphate + NAD(+) + H(+) [RHEA:24384]

Pathway: NAD(+) biosynthesis (cofactor biosynthesis) in Rhizorhabdus histidinilytica.
